One subsystem of EMBL GEMs Thermoanaerobacter italicus Ab9, a genome-scale metabolic model of Thermoanaerobacter italicus Ab9: 6 reactions and 4 genes.
The model file names no subsystems; reactions are grouped by the subsystem or pathway that their identifiers have in BiGG, VMH, KEGG or MetaCyc, so a group may be only a fragment of its pathway.

reaction | equation | compartment | EC | gene rule | PMID
Beta glucosidase  cellobiose | H2O + Cellobiose → 2 D-Glucose | extracellular space | 3.2.1.21, 3.2.1.74 | WP_012994447.1 | -
Beta glucosidase  methyl alpha D glucoside | H2O + Alpha Methyl D glucoside → D-Glucose + Methanol | extracellular space | 3.2.1.21 | WP_012994447.1 | -
Beta glucosidase | H2O + Beta Methylglucoside → D-Glucose + Methanol | extracellular space | 3.2.1.21 | WP_012994447.1 | -
Maltodextrin glucosidase  dextrin | 2 H2O + Dextrin → 2 D-Glucose | cytosol | - | WP_012994553.1 | -
B phosphoglucomutase | Beta D glucose 6 phosphate ⇌ Beta D Glucose 1 phosphate | cytosol | 5.4.2.6 | WP_012994845.1 | -
Salicin 6 phosphate glucohydrolase | H2O + Salicin 6-phosphate → D-Glucose 6-phosphate + 2 Hydroxymethyl phenol | cytosol | 3.2.1.86 | WP_012994445.1 or WP_012994447.1 | -

Genes: WP_012994447.1, WP_012994553.1, WP_012994845.1, WP_012994445.1

Subsystem: Carbohydrates and related molecules